A KEGG organism pathway
Organism: Endozoicomonas montiporae (Prokaryotes > Bacteria > other Gammaproteobacteria > Endozoicomonas)
Derived from the reference map by orthology, which does not show that the pathway is active here.

[Reaction sequence 1]
(1) Pyruvate => (S)-2-Acetolactate. (S)-2-Acetolactate + CO2 <=> 2 Pyruvate (R00226, EC 2.2.1.6). Catalysed by acetolactate synthase I/II/III large subunit: ilvI (EZMO1_0562), ilvB1 (EZMO1_1109), ilvB2 (EZMO1_2347); acetolactate synthase I/III small subunit: ilvH (EZMO1_0563); acetolactate synthase II small subunit: ilvM (EZMO1_1108).
(2) (S)-2-Acetolactate <=> 3-Hydroxy-3-methyl-2-oxobutanoic acid (R05071, EC 1.1.1.86). Catalysed by ketol-acid reductoisomerase: ilvC (EZMO1_0565).
(3) 3-Hydroxy-3-methyl-2-oxobutanoic acid <=> (R)-2,3-Dihydroxy-3-methylbutanoate. (R)-2,3-Dihydroxy-3-methylbutanoate + NADP+ <=> 3-Hydroxy-3-methyl-2-oxobutanoic acid + NADPH + H+ (R04440, EC 1.1.1.86). Catalysed by ketol-acid reductoisomerase: ilvC.
- Alternative to steps 2-3: (S)-2-Acetolactate => (R)-2,3-Dihydroxy-3-methylbutanoate. (R)-2,3-Dihydroxy-3-methylbutanoate + NADP+ <=> (S)-2-Acetolactate + NADPH + H+ (R04439, EC 1.1.1.86). Catalysed by ketol-acid reductoisomerase: ilvC.
(4) (R)-2,3-Dihydroxy-3-methylbutanoate => 3-Methyl-2-oxobutanoic acid. (R)-2,3-Dihydroxy-3-methylbutanoate <=> 3-Methyl-2-oxobutanoic acid + H2O (R04441, EC 4.2.1.9). Catalysed by dihydroxy-acid dehydratase: ilvD (EZMO1_0940).
(5) 3-Methyl-2-oxobutanoic acid => L-Valine. L-Valine + 2-Oxoglutarate <=> 3-Methyl-2-oxobutanoic acid + L-Glutamate (R01214, EC 2.6.1.42). Catalysed by branched-chain amino acid aminotransferase: ilvE (EZMO1_0470).
(6) New starting compound: 2-Oxobutanoate => (S)-2-Aceto-2-hydroxybutanoate. Pyruvate + 2-Oxobutanoate <=> (S)-2-Aceto-2-hydroxybutanoate + CO2 (R08648, EC 2.2.1.6). Catalysed by acetolactate synthase I/II/III large subunit: ilvI, ilvB1, ilvB2; acetolactate synthase I/III small subunit: ilvH; acetolactate synthase II small subunit: ilvM.
(7) (S)-2-Aceto-2-hydroxybutanoate <=> (R)-3-Hydroxy-3-methyl-2-oxopentanoate (R05069, EC 1.1.1.86). Catalysed by ketol-acid reductoisomerase: ilvC.
(8) (R)-3-Hydroxy-3-methyl-2-oxopentanoate <=> (R)-2,3-Dihydroxy-3-methylpentanoate. (R)-2,3-Dihydroxy-3-methylpentanoate + NADP+ <=> (R)-3-Hydroxy-3-methyl-2-oxopentanoate + NADPH + H+ (R05068, EC 1.1.1.86). Catalysed by ketol-acid reductoisomerase: ilvC.
(9) (R)-2,3-Dihydroxy-3-methylpentanoate => (S)-3-Methyl-2-oxopentanoic acid. (R)-2,3-Dihydroxy-3-methylpentanoate <=> (S)-3-Methyl-2-oxopentanoic acid + H2O (R05070, EC 4.2.1.9). Catalysed by dihydroxy-acid dehydratase: ilvD.
(10) (S)-3-Methyl-2-oxopentanoic acid => L-Isoleucine. L-Isoleucine + 2-Oxoglutarate <=> (S)-3-Methyl-2-oxopentanoic acid + L-Glutamate (R02199, EC 2.6.1.42). Catalysed by branched-chain amino acid aminotransferase: ilvE.

[Reaction sequence 2]
(1) 3-Methyl-2-oxobutanoic acid + Acetyl-CoA => alpha-Isopropylmalate. alpha-Isopropylmalate + CoA <=> Acetyl-CoA + 3-Methyl-2-oxobutanoic acid + H2O (R01213, EC 2.3.3.13). Catalysed by 2-isopropylmalate synthase: leu1 (EZMO1_3853).
(2) alpha-Isopropylmalate <=> (2R,3S)-3-Isopropylmalate. alpha-Isopropylmalate <=> 2-Isopropylmaleate + H2O (R03968, EC 4.2.1.33). Catalysed by 3-isopropylmalate/(R)-2-methylmalate dehydratase large subunit: leuC (EZMO1_2816); 3-isopropylmalate/(R)-2-methylmalate dehydratase small subunit: leuD (EZMO1_2815). Then: (2R,3S)-3-Isopropylmalate <=> 2-Isopropylmaleate + H2O (R04001, EC 4.2.1.33). Catalysed by 3-isopropylmalate/(R)-2-methylmalate dehydratase large subunit: leuC; 3-isopropylmalate/(R)-2-methylmalate dehydratase small subunit: leuD.
(3) (2R,3S)-3-Isopropylmalate => 4-Methyl-2-oxopentanoate. (2R,3S)-3-Isopropylmalate + NAD+ <=> (2S)-2-Isopropyl-3-oxosuccinate + NADH + H+ (R04426, EC 1.1.1.85). Catalysed by 3-isopropylmalate dehydrogenase: leuB (EZMO1_2814). Then: 4-Methyl-2-oxopentanoate + CO2 <=> (2S)-2-Isopropyl-3-oxosuccinate (R01652). Non-enzymatic.

[Reaction sequence 3 (genes listed for only part of it)]
(1) Pyruvate => (R)-2-Methylmalate. Reaction R07399. No gene is listed for this step.
(2) (R)-2-Methylmalate => 2-Methylmaleate. (R)-2-Methylmalate <=> 2-Methylmaleate + H2O (R03896, EC 4.2.1.35). Catalysed by 3-isopropylmalate/(R)-2-methylmalate dehydratase large subunit: leuC; 3-isopropylmalate/(R)-2-methylmalate dehydratase small subunit: leuD.
(3) 2-Methylmaleate => D-erythro-3-Methylmalate. 2-Methylmaleate + H2O <=> D-erythro-3-Methylmalate (R03898, EC 4.2.1.35). Catalysed by 3-isopropylmalate/(R)-2-methylmalate dehydratase large subunit: leuC; 3-isopropylmalate/(R)-2-methylmalate dehydratase small subunit: leuD.
(4) D-erythro-3-Methylmalate => 2-Oxobutanoate. 2-Oxobutanoate + CO2 + NADH + H+ <=> D-erythro-3-Methylmalate + NAD+ (R00994, EC 1.1.1.85). Catalysed by 3-isopropylmalate dehydrogenase: leuB.

[Further reactions]
- L-Threonine => 2-Oxobutanoate. L-Threonine <=> 2-Oxobutanoate + Ammonia (R00996, EC 4.3.1.19). Catalysed by threonine dehydratase: ilvA (EZMO1_0896), tdcB (EZMO1_2393).
- 3-Methyl-2-oxobutanoic acid <=> L-Valine. L-Valine + Pyruvate <=> 3-Methyl-2-oxobutanoic acid + L-Alanine (R01215, EC 2.6.1.66). Catalysed by valine--pyruvate aminotransferase: avtA (EZMO1_3574); alanine-synthesizing transaminase: alaA (EZMO1_3590).
- 3-Methyl-2-oxobutanoic acid => L-Valine. L-Valine + H2O + NAD+ <=> 3-Methyl-2-oxobutanoic acid + Ammonia + NADH + H+ (R01434, EC 1.4.1.9). Catalysed by leucine dehydrogenase: dhlE (EZMO1_4810).
- (S)-3-Methyl-2-oxopentanoic acid => L-Isoleucine. L-Isoleucine + NAD+ + H2O <=> (S)-3-Methyl-2-oxopentanoic acid + Ammonia + NADH + H+ (R02196, EC 1.4.1.9). Catalysed by leucine dehydrogenase: dhlE.
- L-Leucine <=> 4-Methyl-2-oxopentanoate. L-Leucine + H2O + NAD+ <=> 4-Methyl-2-oxopentanoate + Ammonia + NADH + H+ (R01088, EC 1.4.1.9). Catalysed by leucine dehydrogenase: dhlE.
- L-Leucine <=> 4-Methyl-2-oxopentanoate. L-Leucine + 2-Oxoglutarate <=> 4-Methyl-2-oxopentanoate + L-Glutamate (R01090, EC 2.6.1.42). Catalysed by branched-chain amino acid aminotransferase: ilvE.

This pathway is Valine, leucine and isoleucine biosynthesis - Endozoicomonas montiporae.
KEGG pathway emp00290
Class: Metabolism > Amino acid metabolism

[Modules complete in this genome]
- Valine/isoleucine biosynthesis, pyruvate => valine / 2-oxobutanoate => isoleucine (M00019)
- Isoleucine biosynthesis, threonine => 2-oxobutanoate => isoleucine (M00570)
- Leucine biosynthesis, 2-oxoisovalerate => 2-oxoisocaproate (M00432)
